Pathway: Integrated stress response (ISR) signaling pathway - Amygdalobacter indicium
KEGG pathway aim04156
Organism: Amygdalobacter indicium (Prokaryotes > Bacteria > Clostridia > Amygdalobacter)
Genes are placed on KEGG's reference pathway by orthology. The organism may not use every step.
Only part of this genome's gene assignments is listed here.
Class: Cellular Processes > Cell growth and death

[Genes]
- dnaK (PYS61_01465): molecular chaperone DnaK [K04043]
- groL (PYS61_05685): chaperonin GroEL [K04077; EC 5.6.1.7]
